L-phenylalanine degradation in Pseudofulvimonas gallinarii

Class: Amino-acid degradation. Proteins placed by automatic annotation (unreviewed entries).

Sub-pathway: acetoacetate and fumarate from L-phenylalanine
Step 1 of 6: phenylalanine 4-monooxygenase (EC 1.14.16.1). Genes: EDC25_12719 (A0A4S3KYY3)
  (6R)-L-erythro-5,6,7,8-tetrahydrobiopterin + L-phenylalanine + O2 = (4aS,6R)-4a-hydroxy-L-erythro-5,6,7,8-tetrahydrobiopterin + L-tyrosine [RHEA:20273]
Step 4 of 6: homogentisate 1,2-dioxygenase (EC 1.13.11.5). Genes: hmgA (EDC25_1108, A0A4S3KV41)
  homogentisate + O2 = 4-maleylacetoacetate + H(+) [RHEA:15449]
